KDO(2)-lipid A biosynthesis in Limnohabitans parvus II-B4

Class: Glycolipid biosynthesis. Proteins placed by automatic annotation (unreviewed entries).

Other members. Genes: acpP (B9Z37_09630, A0A315E5Z2)
